AMP biosynthesis via salvage pathway in Cellulomonas biazotea

Class: Purine metabolism. Proteins placed by automatic annotation (unreviewed entries).

Sub-pathway: AMP from ADP
Step 1 of 1: adenylate kinase (EC 2.7.4.3). Genes: adk (CBZ_04160, A0A402DML4)
  AMP + ATP = 2 ADP [RHEA:12973]

Sub-pathway: AMP from adenine
Step 1 of 1: adenine phosphoribosyltransferase (EC 2.4.2.7). Genes: apt (CBZ_02190, A0A402DM14)
  AMP + diphosphate = 5-phospho-alpha-D-ribose 1-diphosphate + adenine [RHEA:16609]
